(R)-pantothenate biosynthesis in Biostraticola tofi

Class: Cofactor biosynthesis. Proteins placed by automatic annotation (unreviewed entries).

Sub-pathway: (R)-pantoate from 3-methyl-2-oxobutanoate
Step 1 of 2: 3-methyl-2-oxobutanoate hydroxymethyltransferase (EC 2.1.2.11). Genes: panB (EDC52_102531, A0A4R3Z5B2)
  (6R)-5,10-methylene-5,6,7,8-tetrahydrofolate + 3-methyl-2-oxobutanoate + H2O = 2-dehydropantoate + (6S)-5,6,7,8-tetrahydrofolate [RHEA:11824]
Step 2 of 2: 2-dehydropantoate 2-reductase (EC 1.1.1.169). Genes: EDC52_107133 (A0A4R3YPZ9), EDC52_103457 (A0A4R3YYP7), EDC52_10443 (A0A4R3YYZ6), EDC52_106211 (A0A4V6P456)
  (R)-pantoate + NADP(+) = 2-dehydropantoate + NADPH + H(+) [RHEA:16233]

Sub-pathway: beta-alanine from L-aspartate
Step 1 of 1: aspartate 1-decarboxylase (EC 4.1.1.11). Genes: panD (EDC52_102529, A0A4R3Z2N1)
  L-aspartate + H(+) = beta-alanine + CO2 [RHEA:19497]

Sub-pathway: (R)-pantothenate from (R)-pantoate and beta-alanine
Step 1 of 1: pantoate--beta-alanine ligase (AMP-forming) (EC 6.3.2.1). Genes: panC (EDC52_102530, A0A4R3Z5J6)
  (R)-pantoate + beta-alanine + ATP = (R)-pantothenate + AMP + diphosphate + H(+) [RHEA:10912]
